1,2-propanediol degradation in Paenibacillus uliginis N3/975

Class: Polyol metabolism. Proteins placed by automatic annotation (unreviewed entries).

Member: phosphate propanoyltransferase (EC 2.3.1.222). Genes: SAMN05661091_1843 (A0A1X7H5Z8), SAMN05661091_2096 (A0A1X7H993), SAMN05661091_2890 (A0A1X7HF61), SAMN05661091_3453 (A0A1X7HHR9)
  propanoyl-CoA + phosphate = propanoyl phosphate + CoA [RHEA:28046]
